One subsystem of EMBL GEMs Glaciecola punicea ACAM 611, a genome-scale metabolic model of Glaciecola punicea ACAM 611: 6 reactions and 7 genes.
The model file names no subsystems; reactions are grouped by the subsystem or pathway that their identifiers have in BiGG, VMH, KEGG or MetaCyc, so a group may be only a fragment of its pathway.

1. Alanine racemase, EC 5.1.1.1
   L-Alanine <-> D-Alanine  (cytosol)
   Genes: WP_006007362.1

2. L-alanine transaminase, EC 2.6.1.2
   2-Oxoglutarate + L-Alanine <-> L-Glutamate + Pyruvate  (cytosol)
   Genes: WP_006003834.1 or WP_006005038.1

3. Aspartate transaminase, EC 2.6.1.1
   2-Oxoglutarate + L-Aspartate <-> L-Glutamate + Oxaloacetate  (cytosol)
   Genes: WP_006003967.1 or WP_006005038.1

4. L-asparaginase, EC 3.5.1.38
   L-Asparagine + H2O -> L-Aspartate + Ammonium  (periplasm)
   Genes: WP_006003325.1

5. L-asparaginase, EC 3.5.1.38
   L-Asparagine + H2O -> L-Aspartate + Ammonium  (cytosol)
   Genes: WP_006003325.1 or WP_006003489.1

6. Asparagine synthase (glutamine-hydrolysing), EC 6.3.5.4
   L-Aspartate + ATP + L-Glutamine + H2O -> AMP + L-Asparagine + L-Glutamate + H+ + Diphosphate  (cytosol)
   Genes: WP_006003144.1

Genes: WP_006007362.1, WP_006003834.1, WP_006005038.1, WP_006003325.1, WP_006003489.1, WP_006003144.1, WP_006003967.1

Subsystem: Alanine and Aspartate Metabolism